assimilatory sulfate reduction II

Organism: Prunus persica
Source: PpersicaCyc enzyme list, placed on PMN pathways by enzyme name (computationally predicted pathway/genome database)

Identifier: SULFMETII-PWY
Synonyms: sulfur metabolism; sulfur assimilation
Pathway class: Assimilatory Sulfate Reduction
Linked pathways: adenosine 5'-phosphosulfate -> sulfate activation for sulfonation; hydrogen sulfide -> L-cysteine biosynthesis I
Evidence in the reference record: computational

Summary (from the reference record of this pathway):
Plants serve as nutritional sulfur sources for animals. In higher plants, sulfur metabolism starts with sulfate which is acquired from soil by plant roots. The uptake of sulfate into roots and subsequent transport to leaves are mediated by sulfate transporter(s). Sulfate must be reduced before it can be incorporated into organic compounds. The reduction of sulfate to sulfide involves several intermediates. First, sulfur is activated to APS (adenosine 5'-phosphosulfate). Next, the activated form, APS, enters either the reductive sulfate assimilation pathway involving APS reductase and sulfite reductase, or the sulfation pathway involving APS kinase. The sulfation pathway is a minor pathway for sulfate assimilation. Its product PAPS is used as a sulfuryl donor in sulfotransferase reactions where a sulfate group is added to an oxygen moiety to form a sulfate ester bond. One example is the biosynthesis of glucosinolates. In the reductive assimilation pathway, sulfide is incorporated into cysteine, and later into methionine (L-methionine biosynthesis II (plants)), which are the two major sulfur-containing organic compounds in plants. Interesting points of the pathway enzymes: OAS thiol-lyase (OAS-TL) and serine acetyltransferase (SAT) can form an enzyme complex and the formation of the complex is thought to play an important role in enzyme regulation. In the complex form, SAT activity is high, whereas OAS-TL activity is low. When the complex dissociates, SAT becomes inactive and OAS-TL is more active. The formation of the complex is regulated by the concentration of OAS (O-acetylserine) and sulfide, where OAS triggers the dissociation of the complex and sulfide counteracts the effect of OAS. When sulfur supply is available, the enzyme complex forms and more OAS accumulate by active SAT. OAS is subsequently converted to cysteine by free, unbound OAS-TL which is in excess supply in the cell. When the plant is under deficient sulfur supply, OAS accumulates as a result. OAS triggers the dissociation of the complex and SAT becomes inactive to ensure no additional OAS is generated. Regulation of the pathway: In addition to the above mentioned enzyme regulation mechanism, sulfate assimilation is developmentally regulated. The highest activities of sulfate assimilation enzymes are found in growing tissues including young leaves and root tips where there is a high demand for cysteine and metionine for protein biosynthesis. The pathway is also regulated by supply of the reductants, glutathione for APS reductase and ferredoxin for sulfite reductase. In photosynthetic leaves, photosynthesis is the ultimate source of electrons. In leaves, the activity of sulfite reductase was shown directly linked to circadian phasing. Gene expression of sulfate assimilation enzymes is also found induced by sulfur deficiency conditions, exposure of plants to heavy metals, and oxidative stress. See more in reviews[PMID 16307301].

Reaction steps:
1. H+ + sulfate + ATP => adenosine 5'-phosphosulfate + diphosphate (EC 2.7.7.4; SULFATE-ADENYLYLTRANS-RXN)
   enzyme: sulfate adenylyltransferase, encoded by Prupe.1G367700, Prupe.1G023000
2. adenosine 5'-phosphosulfate + 2 glutathione => 2 H+ + sulfite + AMP + glutathione disulfide (EC 1.8.4.9; 1.8.4.9-RXN)
   enzyme: adenylyl-sulfate reductase (glutathione), encoded by Prupe.3G216200, Prupe.I005500
3. sulfite + 6 reduced ferredoxin [iron-sulfur] cluster + 8 H+ => hydrogen sulfide + 6 oxidized ferredoxin [iron-sulfur] cluster + 3 H2O (EC 1.8.7.1; SULFITE-REDUCTASE-FERREDOXIN-RXN)
   enzyme: octaheme sulfite reductase, encoded by Prupe.4G250500

Genes (5): Prupe.1G367700, Prupe.1G023000, Prupe.3G216200, Prupe.I005500, Prupe.4G250500
